A KEGG organism pathway
Organism: Thermosipho ferrireducens (Prokaryotes > Bacteria > Thermotogota > Thermosipho)
Genes are placed on KEGG's reference pathway by orthology. The organism may not use every step.

[Reaction sequence 1]
(1) D-Fructose 6-phosphate <=> D-Mannose 6-phosphate. D-Mannose 6-phosphate <=> D-Fructose 6-phosphate (R00772, EC 5.3.1.8). Catalysed by mannose-6-phosphate isomerase: JYK00_08810.
(2) D-Mannose 6-phosphate <=> D-Mannose 1-phosphate (R01818, EC 5.4.2.8). Catalysed by phosphomannomutase: JYK00_09535.
(3) D-Mannose 1-phosphate => GDP-mannose. GTP + D-Mannose 1-phosphate <=> Diphosphate + GDP-mannose (R00885, EC 2.7.7.13). Catalysed by mannose-1-phosphate guanylyltransferase: JYK00_02685.

[Reaction sequence 2]
(1) GDP-mannose => GDP-4-dehydro-6-deoxy-D-mannose. GDP-mannose <=> GDP-4-dehydro-6-deoxy-D-mannose + H2O (R00888, EC 4.2.1.47). Catalysed by GDPmannose 4,6-dehydratase: gmd (JYK00_02845), gmd (JYK00_02890).
(2) GDP-4-dehydro-6-deoxy-D-mannose => GDP-L-fucose. GDP-L-fucose + NADP+ <=> GDP-4-dehydro-6-deoxy-D-mannose + NADPH + H+ (R05692, EC 1.1.1.271). Catalysed by GDP-L-fucose synthase: JYK00_02850, JYK00_02895, JYK00_02955.

[Further reactions]
* D-Fructose => D-Fructose 6-phosphate. ATP + D-Fructose <=> ADP + D-Fructose 6-phosphate (R00760, EC 2.7.1.4). Catalysed by fructokinase: JYK00_00675.
* D-Fructose 6-phosphate => D-Fructose 1,6-bisphosphate. ATP + D-Fructose 6-phosphate <=> ADP + D-Fructose 1,6-bisphosphate (R00756, EC 2.7.1.11). Catalysed by 6-phosphofructokinase 1: pfkA (JYK00_07140); 6-phosphofructokinase 2: JYK00_06740; ATP-dependent phosphofructokinase / diphosphate-dependent phosphofructokinase: JYK00_09600, JYK00_03635.
* D-Fructose 1,6-bisphosphate => D-Fructose 6-phosphate. D-Fructose 1,6-bisphosphate + H2O <=> D-Fructose 6-phosphate + Orthophosphate (R00762, EC 3.1.3.11). Catalysed by fructose-1,6-bisphosphatase II: glpX (JYK00_01920).
* D-Fructose 6-phosphate <=> D-Fructose 1,6-bisphosphate. Diphosphate + D-Fructose 6-phosphate <=> Orthophosphate + D-Fructose 1,6-bisphosphate (R00764, EC 2.7.1.90). Catalysed by ATP-dependent phosphofructokinase / diphosphate-dependent phosphofructokinase: JYK00_09600, JYK00_03635.
* D-Fructose 1,6-bisphosphate <=> D-Glyceraldehyde 3-phosphate. D-Fructose 1,6-bisphosphate <=> Glycerone phosphate + D-Glyceraldehyde 3-phosphate (R01068, EC 4.1.2.13). Catalysed by fructose-bisphosphate aldolase, class II: fba (JYK00_05725).
* D-Fructose 1-phosphate <=> Glycerone phosphate + D-Glyceraldehyde (R02568, EC 4.1.2.13). Catalysed by fructose-bisphosphate aldolase, class II: fba.
* D-Fructose 1-phosphate => D-Fructose 1,6-bisphosphate. ATP + D-Fructose 1-phosphate <=> ADP + D-Fructose 1,6-bisphosphate (R13203, EC 2.7.1.56). Catalysed by 1-phosphofructokinase: JYK00_01760.
* L-Fuculose 1-phosphate => (S)-Lactaldehyde + Glycerone phosphate. L-Fuculose 1-phosphate <=> Glycerone phosphate + (S)-Lactaldehyde (R02262, EC 4.1.2.17). Catalysed by L-fuculose-phosphate aldolase: JYK00_00925.
* D-Allose 6-phosphate <=> D-Allulose 6-phosphate (R09030, EC 5.3.1.6). Catalysed by ribose 5-phosphate isomerase B: rpiB (JYK00_01395).

Name of this pathway: Fructose and mannose metabolism - Thermosipho ferrireducens
KEGG pathway tfe00051
Class: Metabolism > Carbohydrate metabolism

[Modules complete in this genome]
* GDP-L-Fuc biosynthesis, GDP-Man => GDP-L-Fuc (M01016)
* GDP-Man biosynthesis, Fru-6P => GDP-Man (M01000)
